MapMan bin: RNA processing > ribonuclease activities > RNA-dependent RNase P complex > component RPP30/POP2
Species: Eragrostis curvula
Database: MapMan bin assignment (PLAZA 5.0)
Identifier: 16.6.3.2
Parent bin: RNA processing > ribonuclease activities > RNA-dependent RNase P complex

Genes assigned to this bin (4):
EJB05_52179 EJB05_53325 EJB05_54580 EJB05_54587
